Pathway: Mannose type O-glycan biosynthesis - Gloeocapsopsis dulcis
KEGG pathway gdu00515
Organism: Gloeocapsopsis dulcis (Prokaryotes > Bacteria > Cyanobacteriota > Gloeocapsopsis)
Genes are placed on KEGG's reference pathway by orthology. The organism may not use every step.
Class: Metabolism > Glycan biosynthesis and metabolism

Biosynthesis of mammalian O-mannosyl glycans is initiated by the transfer of mannose from mannose-P-Dol to serine or threonine residue, followed by extensions with N-acetylglucosamine (GlcNAc) and galactose (Gal) to generate core M1, M2 and M3 glycans. Core M1 and M2 glycans can then be further attached by fucose residues, sialic acid terminals and sulfatded glucuroinc acid terminals. Core M3 glycan is involved in the synthesis of alpha-dystroglycan, a heavily glycosylated protein found in muscle and brain tissues. Core M3 glycan contains a tandem repeat of ribitol 5-phosphate (Rbo5P) and -alpha3-GlcA-beta3-Xyl- repeating structures. Defects of genes encoding core glycans and modified core M3 glycans are associated with various congenital diseases, such as muscular dystrophies caused by reduced O-mannosylation of alpha-dystroglycan in skeletal muscles.

## Reactions
- Dolichyl phosphate D-mannose + [Protein]-L-serine => (Man)1 (Ser/Thr)1. Dolichyl phosphate D-mannose + [Protein]-L-serine <=> Dolichyl phosphate + G13027 (R07620, EC 2.4.1.109). Catalysed by dolichyl-phosphate-mannose-protein mannosyltransferase: P0S91_16760.

## Compounds on the reference map, across all species
CTP; CDP-ribitol; D-Ribitol 5-phosphate; [Protein]-L-serine; Dolichyl phosphate D-mannose; (GlcNAc)1 (Man)1 (Ser/Thr)1; (Man)1 (Ser/Thr)1; (GlcNAc)2 (Man)1 (Ser/Thr)1; (Gal)1 (GlcA)1 (GlcNAc)1 (Man)1 (Ser/Thr)1; (Gal)2 (GlcA)1 (GlcNAc)2 (Man)1 (Ser/Thr)1; O-Mannose core M1; (Gal)1 (GlcNAc)1 (Man)1 (Neu5Ac)1 (Ser/Thr)1; O-Mannose core M2; (GlcNAc)1 (Man)1 (Ser/Thr)1; (Gal)1 (GlcA)1 (GlcNAc)1 (Man)1 (S)1 (Ser/Thr)1; (Gal)2 (GlcA)1 (GlcNAc)2 (Man)1 (S)1 (Ser/Thr)1; (Gal)2 (GlcNAc)2 (Man)1 (Neu5Ac)2 (Ser/Thr)1; O-mannose core M3; Phospho-core M3; (GalNAc)1 (GlcNAc)1 (Man)1 (Rib-ol)1 (P)2 (Ser/Thr)1; (GalNAc)1 (GlcNAc)1 (Man)1 (Rib-ol)2 (P)3 (Ser/Thr)1; (GalNAc)1 (GlcNAc)1 (Man)1 (Rib-ol)2 (Xyl)1 (P)3 (Ser/Thr)1; (GalNAc)1 (GlcA)1 (GlcNAc)1 (Man)1 (Rib-ol)2 (Xyl)1 (P)3 (Ser/Thr)1; (GalNAc)1 (GlcA)1 (GlcNAc)1 (Man)1 (Rib-ol)2 (Xyl)2 (P)3 (Ser/Thr)1; (GalNAc)1 (GlcA)2 (GlcNAc)1 (Man)1 (Rib-ol)2 (Xyl)2 (P)3 (Ser/Thr)1; (GalNAc)1 (GlcA)2 (GlcNAc)1 (Man)1 (Rib-ol)2 (Xyl)2 (*)1 (P)3 (Ser/Thr)1; (Gal)1 (GlcNAc)1 (LFuc)1 (Man)1 (Ser/Thr)1
